Inositol phosphate metabolism - Sediminicoccus rosea
KEGG pathway srf00562
Organism: Sediminicoccus rosea (Prokaryotes > Bacteria > Alphaproteobacteria > Sediminicoccus)
Genes are placed on KEGG's reference pathway by orthology. The organism may not use every step.
Class: Metabolism > Carbohydrate metabolism

[Reactions]
- 1D-myo-Inositol 3-phosphate => myo-Inositol. 1D-myo-Inositol 3-phosphate + H2O <=> myo-Inositol + Orthophosphate (R01187, EC 3.1.3.25). Catalysed by myo-inositol-1(or 4)-monophosphatase: LHU95_06475.
- Inositol 1-phosphate => myo-Inositol. Inositol 1-phosphate + H2O <=> myo-Inositol + Orthophosphate (R01185, EC 3.1.3.25). Catalysed by myo-inositol-1(or 4)-monophosphatase: LHU95_06475.
- Glycerone phosphate => D-Glyceraldehyde 3-phosphate. D-Glyceraldehyde 3-phosphate <=> Glycerone phosphate (R01015, EC 5.3.1.1). Catalysed by triosephosphate isomerase (TIM): tpiA (LHU95_13540).
- myo-Inositol 4-phosphate => myo-Inositol. myo-Inositol 4-phosphate + H2O <=> myo-Inositol + Orthophosphate (R01186, EC 3.1.3.25). Catalysed by myo-inositol-1(or 4)-monophosphatase: LHU95_06475.

[Compounds on the reference map, across all species]
Acetyl-CoA; D-Glucose 6-phosphate; Glycerone phosphate; D-Glyceraldehyde 3-phosphate; myo-Inositol; D-Glucuronate; 3-Oxopropanoate; D-Tagaturonate; 1,2-Diacyl-sn-glycerol; 2,4,6/3,5-Pentahydroxycyclohexanone; Inositol 1-phosphate; 1-Phosphatidyl-D-myo-inositol; Phytic acid; 1D-myo-Inositol 1,4-bisphosphate; 1D-myo-Inositol 1,3,4-trisphosphate; D-myo-Inositol 1,4,5-trisphosphate; 1D-myo-Inositol 1,3,4,5-tetrakisphosphate; 1-Phosphatidyl-1D-myo-inositol 4-phosphate; 1D-myo-Inositol 1,3,4,5,6-pentakisphosphate; myo-Inositol 4-phosphate; D-Bornesitol; L-Bornesitol; 1D-myo-Inositol 3-phosphate; D-myo-Inositol 1,3-bisphosphate; D-myo-Inositol 3,4-bisphosphate; 3D-3,5/4-Trihydroxycyclohexane-1,2-dione; 1D-myo-Inositol 1,3,4,6-tetrakisphosphate; 1D-myo-Inositol 3,4,5,6-tetrakisphosphate; 1-Phosphatidyl-1D-myo-inositol 3-phosphate; D-myo-Inositol 1,2,4,5,6-pentakisphosphate; Inositol 1,2,3,5,6-pentakisphosphate; 1-Phosphatidyl-D-myo-inositol 4,5-bisphosphate; Phosphatidylinositol-3,4,5-trisphosphate; scyllo-Inositol; 2-Deoxy-5-keto-D-gluconic acid; 2-Deoxy-5-keto-D-gluconic acid 6-phosphate; 1-Phosphatidyl-1D-myo-inositol 3,4-bisphosphate; 1D-myo-Inositol 1,4,5,6-tetrakisphosphate; 1-Phosphatidyl-1D-myo-inositol 3,5-bisphosphate; 1-Phosphatidyl-1D-myo-inositol 5-phosphate; 5-Deoxy-D-glucuronate; CDP-1L-myo-inositol; Bis(1L-myo-inositol)-3,1'-phosphate 1-phosphate; 1D-chiro-Inositol; 1-Keto-D-chiro-inositol; 3-Dehydro-scyllo-inosose; 5-Dehydro-L-gluconate

[Related pathways]
- Glycolysis / Gluconeogenesis; Citrate cycle (TCA cycle); Pentose and glucuronate interconversions; Glycerophospholipid metabolism
